One subsystem of EMBL GEMs Colwellia marinimaniae MTCD1, a genome-scale metabolic model of Colwellia marinimaniae MTCD1: 9 reactions and 2 genes.
The model file names no subsystems; reactions are grouped by the subsystem or pathway that their identifiers have in BiGG, VMH, KEGG or MetaCyc, so a group may be only a fragment of its pathway.

1. Benzylsuccinyl-CoA dehydrogenase
   Flavin adenine dinucleotide reduced + E-Phenylitaconyl-CoA => Flavin adenine dinucleotide oxidized + Benzylsuccinyl-CoA  (cytosol)

2. Benzylsuccinate CoA-transferase, EC 2.8.3.15
   Succinyl-CoA + Benzylsuccinate <=> Succinate + Benzylsuccinyl-CoA  (cytosol)

3. Succinyl:benzoate CoA transferase
   4 H+ + Succinyl-CoA + Benzoate <=> Succinate + Benzoyl-CoA  (cytosol)
   Genes: WP_057181434.1

4. Benzoylsuccinyl-CoA thiolase
   Coenzyme A + 4 H+ + O-Succinylbenzoyl-CoA <=> Succinyl-CoA + Benzoyl-CoA  (cytosol)

5. Succinyl:4-hydroxybenzoate CoA transferase
   4-Hydroxybenzoate + Succinyl-CoA <=> Succinate + 4 hydroxybenoyl CoA  (cytosol)
   Genes: WP_057181434.1

6. 4-hydroxybenzoylCoA reducatse
   6 H+ + 4 hydroxybenoyl CoA + Ferredoxin (reduced form 4:2) => H2O + Benzoyl-CoA + Ferredoxin (oxidized form 4:2)  (cytosol)

7. Benzylsuccinate synthase, EC 4.1.99.11
   Fumarate + Toluene <=> Benzylsuccinate  (cytosol)

8. Phenylitaconyl-CoA hydratase, EC 4.2.1.-
   H2O + E-Phenylitaconyl-CoA <=> (Hydroxymethylphenyl)succinyl-CoA  (cytosol)
   Genes: WP_057181219.1

9. 2-[hydroxy(phenyl)methyl]-succinyl-CoA dehydrogenase
   Nicotinamide adenine dinucleotide + (Hydroxymethylphenyl)succinyl-CoA <=> H+ + Nicotinamide adenine dinucleotide - reduced + O-Succinylbenzoyl-CoA  (cytosol)

Genes: WP_057181219.1, WP_057181434.1

Subsystem: Aromatic Compound degradation